Organism: Sporomusa ovata. Proteins placed by automatic annotation (unreviewed entries).

Member: lipid IVA 3-deoxy-D-manno-octulosonic acid transferase (EC 2.4.99.12). Genes: SpAn4DRAFT_1550 (A0A0U1KT36)
  lipid IVA (E. coli) + CMP-3-deoxy-beta-D-manno-octulosonate = alpha-Kdo-(2->6)-lipid IVA (E. coli) + CMP + H(+) [RHEA:28066]

Pathway: LPS core biosynthesis (bacterial outer membrane biogenesis) in Sporomusa ovata.
